MapMan bin: Secondary metabolism > terpenoids > mevalonate pathway > 3-hydroxy-3-methylglutaryl-CoA reductase
Species: Eucalyptus grandis
Database: MapMan bin assignment (PLAZA 5.0)
Identifier: 9.1.1.3
Parent bin: Secondary metabolism > terpenoids > mevalonate pathway

Genes assigned to this bin (8):
LOC104419056, Eucgr.J02561, LOC104415929, LOC104415928, Eucgr.H05008, LOC104419554, LOC104448961, LOC104450349
